L-threonine biosynthesis in Cryobacterium arcticum

Class: Amino-acid biosynthesis. Proteins placed by automatic annotation (unreviewed entries).

Sub-pathway: L-threonine from L-aspartate
Step 1 of 5: aspartate kinase (EC 2.7.2.4). Genes: PA27867_0449 (A0A1B1BFS2), CTB96_08195 (A0A317ZS03)
  L-aspartate + ATP = 4-phospho-L-aspartate + ADP [RHEA:23776]
Step 2 of 5: aspartate-semialdehyde dehydrogenase (EC 1.2.1.11). Genes: asd (PA27867_0450, A0A1B1BFS3), asd (CTB96_08200, A0A317ZS14)
  L-aspartate 4-semialdehyde + phosphate + NADP(+) = 4-phospho-L-aspartate + NADPH + H(+) [RHEA:24284]
Step 3 of 5: homoserine dehydrogenase (EC 1.1.1.3). Genes: PA27867_0809 (A0A1B1BGY7), CTB96_05680 (A0A317ZVR9)
  L-homoserine + NAD(+) = L-aspartate 4-semialdehyde + NADH + H(+) [RHEA:15757]
  L-homoserine + NADP(+) = L-aspartate 4-semialdehyde + NADPH + H(+) [RHEA:15761]
Step 4 of 5: homoserine kinase (EC 2.7.1.39). Genes: thrB (PA27867_0811, A0A1B1BGU7), thrB (CTB96_05690, A0A317ZTL6)
  L-homoserine + ATP = O-phospho-L-homoserine + ADP + H(+) [RHEA:13985]
Step 5 of 5: threonine synthase (EC 4.2.3.1). Genes: PA27867_0810 (A0A1B1BGT2), CTB96_05685 (A0A317ZXF1)
  O-phospho-L-homoserine + H2O = L-threonine + phosphate [RHEA:10840]
